Organism: Nonomuraea fuscirosea. Proteins placed by automatic annotation (unreviewed entries).

Sub-pathway: D-glyceraldehyde 3-phosphate and glycerone phosphate from D-glucose
Step 2 of 4: glucose-6-phosphate isomerase (EC 5.3.1.9). Genes: pgi (B0I32_13098, A0A2T0M5Q8), pgi (B0I32_10430, A0A2T0N4H4)
  alpha-D-glucose 6-phosphate = beta-D-fructose 6-phosphate [RHEA:11816]
Step 3 of 4: diphosphate--fructose-6-phosphate 1-phosphotransferase (EC 2.7.1.90). Genes: pfp (B0I32_11241, A0A2T0MUR2)
  beta-D-fructose 6-phosphate + diphosphate = beta-D-fructose 1,6-bisphosphate + phosphate + H(+) [RHEA:13613]
Step 4 of 4: fructose-bisphosphate aldolase (EC 4.1.2.13). Genes: B0I32_118229 (A0A2T0MPU0)
  beta-D-fructose 1,6-bisphosphate = D-glyceraldehyde 3-phosphate + dihydroxyacetone phosphate [RHEA:14729]

Sub-pathway: D-glyceraldehyde 3-phosphate from glycerone phosphate
Step 1 of 1: triose-phosphate isomerase (EC 5.3.1.1). Genes: tpiA (B0I32_130112, A0A2T0M5S7)
  D-glyceraldehyde 3-phosphate = dihydroxyacetone phosphate [RHEA:18585]

Sub-pathway: pyruvate from D-glyceraldehyde 3-phosphate
Step 2 of 5: phosphoglycerate kinase (EC 2.7.2.3). Genes: pgk (B0I32_130113, A0A2T0M636)
  (2R)-3-phosphoglycerate + ATP = (2R)-3-phospho-glyceroyl phosphate + ADP [RHEA:14801]
Step 3 of 5: phosphoglycerate mutase (2,3-diphosphoglycerate-dependent) (EC 5.4.2.11); phosphoglycerate mutase (2,3-diphosphoglycerate-independent) (EC 5.4.2.12). Genes: gpmA (B0I32_111266, A0A2T0MWD9)
  (2R)-2-phosphoglycerate = (2R)-3-phosphoglycerate [RHEA:15901]
Step 4 of 5: phosphopyruvate hydratase (EC 4.2.1.11). Genes: eno (B0I32_107141, A0A2T0N0S2)
  (2R)-2-phosphoglycerate = phosphoenolpyruvate + H2O [RHEA:10164]
Step 5 of 5: pyruvate kinase (EC 2.7.1.40). Genes: B0I32_112229 (A0A2T0MV89)
  pyruvate + ATP = phosphoenolpyruvate + ADP + H(+) [RHEA:18157]

Pathway: glycolysis (carbohydrate degradation) in Nonomuraea fuscirosea.
